Organism: Aureimonas jatrophae. Proteins placed by automatic annotation (unreviewed entries).

Other members. Genes: SAMN05192530_104187 (A0A1H0HN67)

Pathway: urate degradation (purine metabolism) in Aureimonas jatrophae.
